Pathway: Taurine and hypotaurine metabolism - Physcomitrium patens (spreading earthmoss)
KEGG pathway ppp00430
Organism: Physcomitrium patens (spreading earthmoss) (Eukaryotes > Plants > other Land plants > Mosses)
The steps and any description are KEGG's general ones. This genome's genes are matched to them by orthology.
Class: Metabolism > Metabolism of other amino acids

[Reactions]
L-Cysteate => Taurine. L-Cysteate <=> Taurine + CO2 (R01682, EC 4.1.1.15). Catalysed by glutamate decarboxylase: 112275488, 112285294, 112291391, 112294445.
Taurine => 5-L-Glutamyl-taurine. (5-L-Glutamyl)-peptide + Taurine <=> Peptide + 5-L-Glutamyl-taurine (R01687, EC 2.3.2.2). Catalysed by gamma-glutamyltranspeptidase / glutathione hydrolase / leukotriene-C4 hydrolase: 112282076.
3-Sulfino-L-alanine => Hypotaurine. 3-Sulfino-L-alanine <=> Hypotaurine + CO2 (R02466, EC 4.1.1.15). Catalysed by glutamate decarboxylase: 112275488, 112285294, 112291391, 112294445.

[Compounds on the reference map, across all species]
Pyruvate; Acetyl-CoA; L-Glutamate; 2-Oxoglutarate; Acetate; L-Alanine; Acetaldehyde; Sulfite; L-Cysteine; Acetyl phosphate; Taurine; L-Cysteate; Hypotaurine; Sulfoacetaldehyde; 3-Sulfino-L-alanine; Cysteamine; Taurocyamine; N-Phosphotaurocyamine; Taurocholate; 2-Hydroxyethanesulfonate; 5-L-Glutamyl-taurine; Aminoacetaldehyde; Sulfoacetate; Sulfoacetyl-CoA

[Related pathways]
Cysteine and methionine metabolism; Cyanoamino acid metabolism; Glutathione metabolism; Pyruvate metabolism; Sulfur metabolism
